LPS core biosynthesis in Rhodovulum imhoffii

Class: Bacterial outer membrane biogenesis. Proteins placed by automatic annotation (unreviewed entries).

Member: lipid IVA 3-deoxy-D-manno-octulosonic acid transferase (EC 2.4.99.12). Genes: C8N32_11170 (A0A2T5BR18), C8N32_103147 (A0A2T5BUV6)
  lipid IVA (E. coli) + CMP-3-deoxy-beta-D-manno-octulosonate = alpha-Kdo-(2->6)-lipid IVA (E. coli) + CMP + H(+) [RHEA:28066]
